GDP-L-fucose biosynthesis via de novo pathway in Bordetella genomosp. 9

Class: Nucleotide-sugar biosynthesis. Proteins placed by automatic annotation (unreviewed entries).

Sub-pathway: GDP-L-fucose from GDP-alpha-D-mannose
Step 2 of 2: GDP-L-fucose synthase (EC 1.1.1.271). Genes: fcl (CAL13_15295, A0A1W6Z3L8), fcl (CAL26_07480, A0A261RE33)
  GDP-beta-L-fucose + NADP(+) = GDP-4-dehydro-alpha-D-rhamnose + NADPH + H(+) [RHEA:18885]
